Lanosterol biosynthesis in Aspergillus fumigatus A1163

Class: Terpene metabolism. Proteins placed by automatic annotation (unreviewed entries).

Sub-pathway: lanosterol from farnesyl diphosphate
Step 1 of 3: squalene synthase (EC 2.5.1.21). Genes: AFUB_087800 (B0YBT9)
  2 (2E,6E)-farnesyl diphosphate + NADPH + H(+) = squalene + 2 diphosphate + NADP(+) [RHEA:32295]
  2 (2E,6E)-farnesyl diphosphate + NADH + H(+) = squalene + 2 diphosphate + NAD(+) [RHEA:32299]
Step 2 of 3: squalene monooxygenase (EC 1.14.14.17). Genes: AFUB_055310 (B0Y3T1)
  squalene + reduced [NADPH--hemoprotein reductase] + O2 = (S)-2,3-epoxysqualene + oxidized [NADPH--hemoprotein reductase] + H2O + H(+) [RHEA:25282]
